Organism: Triticum aestivum
Source: MapMan bin assignment (PLAZA 5.0)

Genes assigned to this bin (5):
LOC123086359, LOC123091687, LOC123096633, LOC123112839, TraesCS5A03G0784500

MapMan bin: Lipid metabolism > lipid droplet-associated activities > lipid droplet biogenesis factor (SEIPIN)
Identifier: 5.9.1
Parent bin: Lipid metabolism > lipid droplet-associated activities
